AMP biosynthesis via salvage pathway in Oceanospirillum sediminis

Class: Purine metabolism. Proteins placed by automatic annotation (unreviewed entries).

Sub-pathway: AMP from ADP
Step 1 of 1: adenylate kinase (EC 2.7.4.3). Genes: adk (H4O21_03640, A0A839ILE3)
  AMP + ATP = 2 ADP [RHEA:12973]

Sub-pathway: AMP from adenine
Step 1 of 1: adenine phosphoribosyltransferase (EC 2.4.2.7). Genes: apt (H4O21_12495, A0A839ISL6)
  AMP + diphosphate = 5-phospho-alpha-D-ribose 1-diphosphate + adenine [RHEA:16609]
